Fatty acid beta-oxidation in Rhizoctonia solani 123E

Class: Lipid metabolism. Proteins placed by automatic annotation (unreviewed entries).

Other members. Genes: V565_303000 (A0A074REJ4), V565_178810 (A0A074SA04), V565_095550 (A0A074SI46)
